Organism: Komagataella phaffii CBS 7435. Proteins placed by automatic annotation (unreviewed entries).

Sub-pathway: L-glutamate from 2-oxoglutarate and L-glutamine (NAD(+) route)
Step 1 of 1: glutamate synthase (NADH) (EC 1.4.1.14). Genes: GLT1 (PP7435_Chr3-0145, A0A1G4KQ78)
  2 L-glutamate + NAD(+) = L-glutamine + 2-oxoglutarate + NADH + H(+) [RHEA:13753]

Pathway: L-glutamate biosynthesis via GLT pathway (amino-acid biosynthesis) in Komagataella phaffii CBS 7435.
